Organism: Musa acuminata
Source: MapMan bin assignment (PLAZA 5.0)

Genes assigned to this bin (182):
Ma03_g22160, Ma04_g25760, Ma07_g20440, Ma09_g02870, Ma03_g20180, Ma10_g19720, Ma08_g28230, Ma07_g24900, Ma03_g03600, Ma02_g07710, Ma08_g01730, Ma10_g30200, Ma07_g18370, Ma06_g22780, Ma10_g00400, Ma08_g27140, Ma08_g07260, Ma10_g23370, Ma09_g05800, Ma03_g33150, Ma09_g11570, Ma05_g07510, Ma03_g09220, Ma10_g25750, Ma11_g11020,
Ma04_g15380, Ma09_g05810, Ma08_g16100, Ma05_g23840, Ma06_g38800, Ma09_g04490, Ma01_g15770, Ma09_g11590, Ma02_g11540, Ma05_g13010, Ma02_g02430, Ma05_g19560, Ma07_g09350, Ma04_g15420, Ma06_g35660, Ma09_g25720, Ma03_g02940, Ma06_g19240, Ma06_g05820, Ma10_g00460, Ma02_g16210, Ma05_g06100, Ma07_g26490, Ma08_g16630, Ma09_g11560,
Ma09_g18670, Ma09_g01730, Ma02_g13000, Ma06_g18720, Ma01_g06850, Ma04_g22110, Ma09_g16810, Ma05_g26800, Ma09_g11600, Ma04_g15390, Ma06_g28200, Ma08_g22360, Ma07_g07560, Ma09_g27030, Ma01_g05730, Ma05_g02560, Ma11_g09970, Ma05_g13000, Ma10_g15480, Ma02_g16280, Ma08_g14680, Ma09_g22580, Ma10_g27540, Ma05_g12860, Ma08_g28200,
Ma04_g04780, Ma09_g08070, Ma06_g11350, Ma06_g17840, Ma03_g30630, Ma09_g21510, Ma00_g02160, Ma05_g00940, Ma03_g19970, Ma01_g16600, Ma02_g09120, Ma01_g08860, Ma03_g29950, Ma10_g02690, Ma09_g13830, Ma08_g13490, Ma02_g23100, Ma10_g17960, Ma05_g02770, Ma11_g12070, Ma05_g02550, Ma06_g08230, Ma06_g27420, Ma10_g20160, Ma05_g30520,
Ma07_g23030, Ma02_g11190, Ma05_g12900, Ma11_g20720, Ma01_g10900, Ma01_g07610, Ma01_g14090, Ma03_g11510, Ma06_g29690, Ma03_g01350, Ma11_g07500, Ma10_g07130, Ma03_g30610, Ma03_g05860, Ma02_g18280, Ma08_g12570, Ma04_g24680, Ma01_g05890, Ma11_g12830, Ma03_g07030, Ma08_g11410, Ma06_g22770, Ma06_g16050, Ma06_g34240, Ma10_g00430,
Ma04_g30380, Ma07_g14240, Ma04_g18790, Ma02_g13010, Ma03_g21840, Ma06_g19960, Ma11_g07170, Ma02_g01460, Ma07_g26510, Ma03_g21830, Ma02_g09080, Ma01_g05140, Ma09_g27740, Ma02_g22100, Ma06_g16070, Ma08_g29800, Ma09_g11620, Ma10_g01600, Ma03_g14760, Ma04_g02500, Ma06_g14950, Ma09_g18680, Ma04_g15400, Ma07_g14260, Ma08_g03780,
Ma10_g11390, Ma02_g08760, Ma05_g19760, Ma07_g26520, Ma09_g19810, Ma01_g11120, Ma06_g35180, Ma02_g24450, Ma05_g12880, Ma07_g12410, Ma01_g06060, Ma04_g15860, Ma06_g34230, Ma02_g18270, Ma05_g11470, Ma09_g22590, Ma03_g24160, Ma09_g05790, Ma10_g23360, Ma09_g04750, Ma07_g26500, Ma02_g13970, Ma05_g12840, Ma11_g24170, Ma09_g25090,
Ma06_g30200, Ma07_g06490, Ma01_g14390, Ma05_g06090, Ma06_g29730, Ma10_g04700, Ma09_g28290

MapMan bin: Enzyme classification > EC_2 transferases > EC_2.7 transferase transferring phosphorus-containing group
Identifier: 50.2.7
Parent bin: Enzyme classification > EC_2 transferases
